phaeogem Pleurocladia lacustris: glyoxylate cycle
Organism: Pleurocladia lacustris
4 reactions and 12 genes.

1. ICL
   D-threo-isocitrate ⇌ glyoxylate + succinate  (cytosol)
   Genes: (P_lacustris_contig1_36_1) or (P_lacustris_contig626_12799_1) or (P_lacustris_contig9_15472_1) or (P_lacustris_contig389_9824_1) or (P_lacustris_contig609_12624_1)

2. L-Malate glyoxylate-lyase (CoA-acetylating)
   acetyl-CoA + H2O + glyoxylate → H+ + (S)-malate + CoA  (cytosol)
   Genes: P_lacustris_contig626_12799_1

3. (S)-malate:NAD+ oxidoreductase
   (S)-malate + NAD+ ⇌ oxaloacetate + NADH + H+  (cytosol)
   Genes: (P_lacustris_contig517_11554_1) or (P_lacustris_contig24_7204_1) or (P_lacustris_contig284_8271_1) or (P_lacustris_contig32_8839_1) or (P_lacustris_contig549_11916_1) or (P_lacustris_contig549_11916_1 and P_lacustris_contig32_8839_1) or (P_lacustris_contig32_8840_1)

4. Citrate oxaloacetate-lyase ((pro-3S)-CH2COO- -> acetyl-CoA)
   acetyl-CoA + H2O + oxaloacetate → citrate + CoA + H+  (cytosol)
   Genes: P_lacustris_contig372_9600_1

Genes: P_lacustris_contig372_9600_1, P_lacustris_contig1_36_1, P_lacustris_contig626_12799_1, P_lacustris_contig9_15472_1, P_lacustris_contig389_9824_1, P_lacustris_contig609_12624_1, P_lacustris_contig517_11554_1, P_lacustris_contig24_7204_1, P_lacustris_contig284_8271_1, P_lacustris_contig32_8839_1, P_lacustris_contig549_11916_1, P_lacustris_contig32_8840_1